flavin biosynthesis I (bacteria and plants)

Organism: Brassica rapa FPsc
Source: Brapa_FPscCyc table of 20180702 (computationally predicted pathway/genome database)

Reactions in order:
1. 4 H2O + GTP => 3 H+ + 2 phosphate + 2,5-diamino-6-(5-phospho-D-ribosylamino)pyrimidin-4(3H)-one + formate (EC 3.5.4.25; GTP-CYCLOHYDRO-II-RXN)
   enzyme: GTP cyclohydrolase, encoded by Brara.B01074, Brara.F02308, Brara.I00774
2. H+ + H2O + 2,5-diamino-6-(5-phospho-D-ribosylamino)pyrimidin-4(3H)-one => 5-amino-6-(5-phospho-D-ribosylamino)uracil + ammonium (EC 3.5.4.26; RIBOFLAVINSYNDEAM-RXN)
   enzyme: diaminohydroxyphosphoribosylaminopyrimidine deaminase, encoded by Brara.H01083, Brara.K01814
3. 5-amino-6-(5-phospho-D-ribosylamino)uracil + NADPH + H+ => 5-amino-6-(5-phospho-D-ribitylamino)uracil + NADP+ (EC 1.1.1.193; RIBOFLAVINSYNREDUC-RXN)
   enzyme: 5-amino-6-(5-phosphoribosylamino)uracil reductase, encoded by Brara.F01764
4. 5-amino-6-(5-phospho-D-ribitylamino)uracil + H2O => 5-amino-6-(D-ribitylamino)uracil + phosphate (EC 3.1.3.104; RIBOPHOSPHAT-RXN)
   no enzyme is linked to this step in the database
5. D-ribulose 5-phosphate => H+ + formate + 1-deoxy-L-glycero-tetrulose 4-phosphate (EC 4.1.99.12; DIOHBUTANONEPSYN-RXN)
   enzyme: 3,4-dihydroxy-2-butanone-4-phosphate synthase, encoded by Brara.F02308, Brara.I00774, Brara.I04579
6. 5-amino-6-(D-ribitylamino)uracil + 1-deoxy-L-glycero-tetrulose 4-phosphate => H+ + 6,7-dimethyl-8-(1-D-ribityl)lumazine + phosphate + 2 H2O (EC 2.5.1.78; LUMAZINESYN-RXN)
   enzyme: 6,7-dimethyl-8-ribityllumazine synthase, encoded by Brara.C02241, Brara.D02674
   follows step 4
7. H+ + 2 6,7-dimethyl-8-(1-D-ribityl)lumazine => 5-amino-6-(D-ribitylamino)uracil + riboflavin (EC 2.5.1.9; RIBOFLAVIN-SYN-RXN)
   enzyme: riboflavin synthase, encoded by Brara.G00020
8. ATP + riboflavin => FMN + ADP + H+ (EC 2.7.1.26; RIBOFLAVINKIN-RXN)
   enzyme: riboflavin kinase, encoded by Brara.A01179
9. FMN + ATP + H+ <=> FAD + diphosphate (EC 2.7.7.2; FADSYN-RXN)
   enzyme: FMN adenylyltransferase, encoded by Brara.B00097, Brara.C00110, Brara.C00345, Brara.J02819

Genes (15): Brara.B01074, Brara.F02308, Brara.I00774, Brara.H01083, Brara.K01814, Brara.F01764, Brara.I04579, Brara.C02241, Brara.D02674, Brara.G00020, Brara.A01179, Brara.B00097, Brara.C00110, Brara.C00345, Brara.J02819

Identifier: RIBOSYN2-PWY
Synonyms: riboflavin, FMN and FAD biosynthesis; vitamin B2 biosynthesis
Pathway class: Flavin Biosynthesis
Evidence in the reference record: experimental

Summary (from the reference record of this pathway):
General background: Riboflavin (vitamin B2) is produced exclusively in microorganisms and plants and has to be taken up by humans through their diet. In addition, a large amount of riboflavin is manufactured biotechnically to satisfy the need for this vitamin in human and animal nutrition and as a food colorant [PMID 16010344]. Riboflavin is the precursor for the flavocoenzymes FMN and FAD which constitute essential cofactors in crucial life processes in all organisms such as electron transport, photosynthesis, fatty acid oxidation and vitamin metabolism [PMID 16183635]. About the pathway: The biosynthesis of riboflavin is fed by two branches and is built from one molecule of GTP and two molecules of ribulose 5-phosphate. The first committed step in the pathway is catalyzed by GTP cyclohydrolase II which is a bifunctional enzyme also expressing 3,4-dihydroxy-2-butanone 4-phosphate synthase activity. Therefore the enzyme catalyzes the first steps in both branches, i.e. the formation of the pyrimidine and of the carbohydrate from GTP and ribulose-5-phosphate, respectively [PMID 7642114] [PMID 10783978]. The deamination of the reaction product 2,5-diamino-6-ribosylamino-4(3H)-pyrimidinone 5'-phosphate to form 5-amino-6-ribosylamino-2,4(1H,3H)-pyrimidinedione 5'-phosphate is carried out by diaminohydroxyphosphoribosylaminopyrimidine deaminase which activity has been demonstrated in Arabidopsis thaliana [PMID 15208317]. The further metabolization to 5-amino-6-ribitylamino-2,4(1H,3H)-pyrimidinedione occurs by the consecutive action of a reductase and a phosphatase which both have not yet been identified in Arabidopsis. The condensation of that pyrimidine derivative with 3,4-dihydroxy-2-butanone-4-phosphate (from the ribulose 5-phosphate branch) to afford 6,7-dimethyl-8-ribityllumazine is carried out by 6,7-dimethyl-8-ribityllumazine (DMRL) synthase [PMID 10419541], an enzyme with a complex structure of 60 identical 16.5-kDa subunits [PMID 10595538]. The following dismutation of 6,7-dimethyl-8-ribityllumazine to form riboflavin is catalyzed by riboflavin synthase. The dismutation side-product 5-amino-6-ribitylamino-2,4(1H,3H)-pyrimidinedione is than recycled and fed back to the riboflavin biosynthetic route [PMID 15927885]. Beyond the scope of riboflavin biosynthesis the formation of the flavocoenzymes FMN and FAD is catalyzed by two phosphotransferases, i.e. riboflavin kinase and FMN adenylyltransferase, respectively. The former enzyme has been identified and characterized in Arabidopsis actually demonstrating the bifunctional nature of the enzyme as riboflavin synthase/FMN hydrolase [PMID 16183635].
